Inositol phosphate metabolism - Alexandromys fortis (reed vole)
KEGG pathway mfot00562
Organism: Alexandromys fortis (reed vole) (Eukaryotes > Animals > Mammals > Rodents)
The steps and any description are KEGG's general ones. This genome's genes are matched to them by orthology.
Class: Metabolism > Carbohydrate metabolism

[Inositol phosphate metabolism, PI=> PIP2 => Ins(1,4,5)P3 => Ins(1,3,4,5)P4 (module M00130, complete in this genome)]
1. 1-Phosphatidyl-D-myo-inositol => 1-Phosphatidyl-1D-myo-inositol 4-phosphate. ATP + 1-Phosphatidyl-D-myo-inositol <=> ADP + 1-Phosphatidyl-1D-myo-inositol 4-phosphate (R03361, EC 2.7.1.67). Catalysed by phosphatidylinositol 4-kinase A: Pi4ka (126489026); phosphatidylinositol 4-kinase type 2: Pi4k2a (126503735), Pi4k2b (126506433); phosphatidylinositol 4-kinase B: Pi4kb (126489931).
2. 1-Phosphatidyl-1D-myo-inositol 4-phosphate => 1-Phosphatidyl-D-myo-inositol 4,5-bisphosphate. ATP + 1-Phosphatidyl-1D-myo-inositol 4-phosphate <=> ADP + 1-Phosphatidyl-D-myo-inositol 4,5-bisphosphate (R03469, EC 2.7.1.68). Catalysed by 1-phosphatidylinositol-4-phosphate 5-kinase: Pip5k1c (126489290), Pip5k1a (126489992), Pip5k1b (126511428); phosphatidylinositol-4-phosphate 5-kinase-like protein 1: Pip5kl1 (126509412).
3. 1-Phosphatidyl-D-myo-inositol 4,5-bisphosphate => D-myo-Inositol 1,4,5-trisphosphate. 1-Phosphatidyl-D-myo-inositol 4,5-bisphosphate + H2O <=> D-myo-Inositol 1,4,5-trisphosphate + 1,2-Diacyl-sn-glycerol (R03435, EC 3.1.4.11). Catalysed by phosphatidylinositol phospholipase C, gamma-1: Plcg1 (126506998); phosphatidylinositol phospholipase C, delta: Plcd4 (126492923), Plcd1 (126501088), Plcd3 (126510157); phosphatidylinositol phospholipase C, beta: Plcb1 (126494829), Plcb4 (126496688), Plcb2 (126496753), Plcb3 (126498359); phosphatidylinositol phospholipase C, gamma-2: Plcg2 (126502936); phosphatidylinositol phospholipase C, epsilon: Plce1 (126510646); phosphatidylinositol phospholipase C, zeta: Plcz1 (126497264); phosphatidylinositol phospholipase C, eta: Plch1 (126504942), Plch2 (126508266).
4. D-myo-Inositol 1,4,5-trisphosphate => 1D-myo-Inositol 1,3,4,5-tetrakisphosphate. ATP + D-myo-Inositol 1,4,5-trisphosphate <=> ADP + 1D-myo-Inositol 1,3,4,5-tetrakisphosphate (R03433, EC 2.7.1.127). Catalysed by 1D-myo-inositol-triphosphate 3-kinase: Itpkc (126492563), Itpka (126496848), Itpkb (126502129).

[Inositol phosphate metabolism, Ins(1,3,4,5)P4 => Ins(1,3,4)P3 => myo-inositol (module M00131, complete in this genome)]
1. 1D-myo-Inositol 1,3,4,5-tetrakisphosphate => 1D-myo-Inositol 1,3,4-trisphosphate. 1D-myo-Inositol 1,3,4,5-tetrakisphosphate + H2O <=> 1D-myo-Inositol 1,3,4-trisphosphate + Orthophosphate (R03430, EC 3.1.3.56). Catalysed by inositol polyphosphate 5-phosphatase INPP5A: Inpp5a (126498387); inositol polyphosphate 5-phosphatase INPP5J/K: Inpp5k (126492416), Inpp5j (126500843).
2. 1D-myo-Inositol 1,3,4-trisphosphate => D-myo-Inositol 3,4-bisphosphate. 1D-myo-Inositol 1,3,4-trisphosphate + H2O <=> D-myo-Inositol 3,4-bisphosphate + Orthophosphate (R03427, EC 3.1.3.57). Catalysed by inositol polyphosphate 1-phosphatase: Inpp1 (126511834).
3. D-myo-Inositol 3,4-bisphosphate => 1D-myo-Inositol 3-phosphate. D-myo-Inositol 3,4-bisphosphate + H2O <=> 1D-myo-Inositol 3-phosphate + Orthophosphate (R04372, EC 3.1.3.66). Catalysed by inositol polyphosphate-4-phosphatase: Inpp4a (126496929), Inpp4b (126513244).
4. 1D-myo-Inositol 3-phosphate => myo-Inositol. 1D-myo-Inositol 3-phosphate + H2O <=> myo-Inositol + Orthophosphate (R01187, EC 3.1.3.25). Catalysed by myo-inositol-1(or 4)-monophosphatase: Impa2 (126511048), 126512553, Impa1 (126513361).

[Inositol phosphate metabolism, Ins(1,3,4)P3 => phytate (module M00132, complete in this genome)]
1. 1D-myo-Inositol 1,3,4-trisphosphate => 1D-myo-Inositol 1,3,4,6-tetrakisphosphate. ATP + 1D-myo-Inositol 1,3,4-trisphosphate <=> ADP + 1D-myo-Inositol 1,3,4,6-tetrakisphosphate (R03429, EC 2.7.1.159). Catalysed by inositol-1,3,4-trisphosphate 5/6-kinase / inositol-tetrakisphosphate 1-kinase: Itpk1 (126507269).
2. 1D-myo-Inositol 1,3,4,6-tetrakisphosphate => 1D-myo-Inositol 1,3,4,5,6-pentakisphosphate. ATP + 1D-myo-Inositol 1,3,4,6-tetrakisphosphate <=> ADP + 1D-myo-Inositol 1,3,4,5,6-pentakisphosphate (R03478, EC 2.7.1.140). Catalysed by inositol-polyphosphate multikinase: Ipmk (126499248).
3. 1D-myo-Inositol 1,3,4,5,6-pentakisphosphate => Phytic acid. Phytic acid + ADP <=> 1D-myo-Inositol 1,3,4,5,6-pentakisphosphate + ATP (R05202, EC 2.7.1.158). Catalysed by inositol-pentakisphosphate 2-kinase: Ippk (126503025).

[Further reactions]
- 1-Phosphatidyl-D-myo-inositol => Inositol 1-phosphate. 1-Phosphatidyl-D-myo-inositol + H2O <=> Inositol 1-phosphate + 1,2-Diacyl-sn-glycerol (R03332, EC 3.1.4.11). Catalysed by phosphatidylinositol phospholipase C, gamma-1: Plcg1; phosphatidylinositol phospholipase C, delta: Plcd4, Plcd1, Plcd3; phosphatidylinositol phospholipase C, beta: Plcb1, Plcb4, Plcb2, Plcb3; phosphatidylinositol phospholipase C, gamma-2: Plcg2; phosphatidylinositol phospholipase C, epsilon: Plce1; phosphatidylinositol phospholipase C, zeta: Plcz1; phosphatidylinositol phospholipase C, eta: Plch1, Plch2.
- Inositol 1-phosphate => myo-Inositol. Inositol 1-phosphate + H2O <=> myo-Inositol + Orthophosphate (R01185, EC 3.1.3.25). Catalysed by myo-inositol-1(or 4)-monophosphatase: Impa2, 126512553, Impa1.
- 3-Oxopropanoate => Acetyl-CoA. 3-Oxopropanoate + CoA + NAD+ <=> Acetyl-CoA + CO2 + NADH + H+ (R00705, EC 1.2.1.18, 1.2.1.27). Catalysed by malonate-semialdehyde dehydrogenase (acetylating) / methylmalonate-semialdehyde dehydrogenase: Aldh6a1 (126515130).
- 3-Oxopropanoate => Acetyl-CoA. 3-Oxopropanoate + CoA + NADP+ <=> Acetyl-CoA + CO2 + NADPH + H+ (R00706, EC 1.2.1.18). Catalysed by malonate-semialdehyde dehydrogenase (acetylating) / methylmalonate-semialdehyde dehydrogenase: Aldh6a1.
- Glycerone phosphate => D-Glyceraldehyde 3-phosphate. D-Glyceraldehyde 3-phosphate <=> Glycerone phosphate (R01015, EC 5.3.1.1). Catalysed by triosephosphate isomerase (TIM): 126496159, Tpi1 (126514886).
- myo-Inositol => D-Glucuronate. myo-Inositol + Oxygen <=> D-Glucuronate + H2O (R01184, EC 1.13.99.1). Catalysed by inositol oxygenase: Miox (126493316).
- myo-Inositol => 1-Phosphatidyl-D-myo-inositol. CDP-diacylglycerol + myo-Inositol <=> CMP + 1-Phosphatidyl-D-myo-inositol (R01802, EC 2.7.8.11). Catalysed by CDP-diacylglycerol--inositol 3-phosphatidyltransferase: Cdipt (126515965).
- 1-Phosphatidyl-D-myo-inositol => 1-Phosphatidyl-1D-myo-inositol 3-phosphate. ATP + 1-Phosphatidyl-D-myo-inositol <=> ADP + 1-Phosphatidyl-1D-myo-inositol 3-phosphate (R03362, EC 2.7.1.137, 2.7.1.154). Catalysed by phosphatidylinositol 3-kinase: Pik3c3 (126497180); phosphatidylinositol-4-phosphate 3-kinase: Pik3c2g (126497252), Pik3c2a (126502283), Pik3c2b (126505056).
- 1-Phosphatidyl-1D-myo-inositol 3-phosphate => 1-Phosphatidyl-D-myo-inositol. 1-Phosphatidyl-1D-myo-inositol 3-phosphate + H2O <=> 1-Phosphatidyl-D-myo-inositol + Orthophosphate (R03363, EC 3.1.3.64). Catalysed by myotubularin: Mtm1 (126489403).
- 1-Phosphatidyl-D-myo-inositol 4,5-bisphosphate => 1-Phosphatidyl-1D-myo-inositol 4-phosphate. 1-Phosphatidyl-D-myo-inositol 4,5-bisphosphate + H2O <=> 1-Phosphatidyl-1D-myo-inositol 4-phosphate + Orthophosphate (R04404, EC 3.1.3.36). Catalysed by inositol polyphosphate 5-phosphatase INPP5B/F: Ocrl (126489619), Inpp5b (126513142); inositol polyphosphate 5-phosphatase INPP5E: Inpp5e (126509284); synaptojanin: Synj2 (126497638), Synj1 (126515244).
- 1-Phosphatidyl-1D-myo-inositol 4-phosphate => 1-Phosphatidyl-1D-myo-inositol 3,4-bisphosphate. ATP + 1-Phosphatidyl-1D-myo-inositol 4-phosphate <=> ADP + 1-Phosphatidyl-1D-myo-inositol 3,4-bisphosphate (R05795, EC 2.7.1.154). Catalysed by phosphatidylinositol-4-phosphate 3-kinase: Pik3c2g, Pik3c2a, Pik3c2b.
- 1-Phosphatidyl-1D-myo-inositol 3,4-bisphosphate => 1-Phosphatidyl-1D-myo-inositol 3-phosphate. 1-Phosphatidyl-1D-myo-inositol 3,4-bisphosphate + H2O <=> 1-Phosphatidyl-1D-myo-inositol 3-phosphate + Orthophosphate (R07299, EC 3.1.3.66). Catalysed by inositol polyphosphate-4-phosphatase: Inpp4a, Inpp4b.
- 1-Phosphatidyl-1D-myo-inositol 3-phosphate => 1-Phosphatidyl-1D-myo-inositol 3,5-bisphosphate. ATP + 1-Phosphatidyl-1D-myo-inositol 3-phosphate <=> ADP + 1-Phosphatidyl-1D-myo-inositol 3,5-bisphosphate (R05802, EC 2.7.1.150). Catalysed by 1-phosphatidylinositol-3-phosphate 5-kinase: Pikfyve (126508803).
- 1-Phosphatidyl-1D-myo-inositol 3,5-bisphosphate => 1-Phosphatidyl-1D-myo-inositol 5-phosphate. 1-Phosphatidyl-1D-myo-inositol 3,5-bisphosphate + H2O <=> 1-Phosphatidyl-1D-myo-inositol 5-phosphate + Orthophosphate (R10928, EC 3.1.3.95). Catalysed by myotubularin: Mtm1; myotubularin-related protein 1/2: Mtmr1 (126489396), Mtmr2 (126513673); myotubularin-related protein 3/4: Mtmr3 (126500842), Mtmr4 (126510299); myotubularin-related protein 6/7/8: Mtmr7 (126504846), Mtmr6 (126507639); myotubularin-related protein 14: Mtmr14 (126505570).
- 1-Phosphatidyl-1D-myo-inositol 5-phosphate => 1-Phosphatidyl-D-myo-inositol 4,5-bisphosphate. ATP + 1-Phosphatidyl-1D-myo-inositol 5-phosphate <=> ADP + 1-Phosphatidyl-D-myo-inositol 4,5-bisphosphate (R05803, EC 2.7.1.149). Catalysed by 1-phosphatidylinositol-5-phosphate 4-kinase: Pip4k2a (126507854), Pip4k2b (126510360), Pip4k2c (126514731).
- 1-Phosphatidyl-D-myo-inositol 4,5-bisphosphate => Phosphatidylinositol-3,4,5-trisphosphate. ATP + 1-Phosphatidyl-D-myo-inositol 4,5-bisphosphate <=> ADP + Phosphatidylinositol-3,4,5-trisphosphate (R04545, EC 2.7.1.153). Catalysed by phosphatidylinositol-4,5-bisphosphate 3-kinase catalytic subunit alpha/beta/delta: Pik3ca (126499173), Pik3cb (126499912), Pik3cd (126508229); phosphatidylinositol-4,5-bisphosphate 3-kinase catalytic subunit gamma: Pik3cg (126488669).
- Phosphatidylinositol-3,4,5-trisphosphate => 1-Phosphatidyl-1D-myo-inositol 3,4-bisphosphate. Phosphatidylinositol-3,4,5-trisphosphate + H2O <=> 1-Phosphatidyl-1D-myo-inositol 3,4-bisphosphate + Orthophosphate (R09827, EC 3.1.3.36, 3.1.3.86). Catalysed by inositol polyphosphate 5-phosphatase INPP5B/F: Ocrl, Inpp5b; phosphatidylinositol-3,4,5-trisphosphate 5-phosphatase 1: Inpp5d (126489058); phosphatidylinositol-3,4,5-trisphosphate 5-phosphatase 2: Inppl1 (126488840); inositol polyphosphate 5-phosphatase INPP5E: Inpp5e; synaptojanin: Synj2, Synj1.
- 1-Phosphatidyl-1D-myo-inositol 3,5-bisphosphate => 1-Phosphatidyl-1D-myo-inositol 3-phosphate. 1-Phosphatidyl-1D-myo-inositol 3,5-bisphosphate + H2O <=> 1-Phosphatidyl-1D-myo-inositol 3-phosphate + Orthophosphate (R12124, EC 3.1.3.-). Catalysed by phosphatidylinositol 3,5-bisphosphate 5-phosphatase: Fig4 (126487598).
- 1-Phosphatidyl-1D-myo-inositol 4-phosphate => 1-Phosphatidyl-D-myo-inositol. 1-Phosphatidyl-1D-myo-inositol 4-phosphate + H2O <=> 1-Phosphatidyl-D-myo-inositol + Orthophosphate (R11680, EC 3.1.3.-). Catalysed by phosphatidylinositol 4-phosphatase: Sacm1l (126501039); phosphatidylinositol 4-phosphatase: Inpp5f (126515858).
- D-myo-Inositol 1,4,5-trisphosphate => 1D-myo-Inositol 1,4-bisphosphate. D-myo-Inositol 1,4,5-trisphosphate + H2O <=> 1D-myo-Inositol 1,4-bisphosphate + Orthophosphate (R03394, EC 3.1.3.56). Catalysed by inositol polyphosphate 5-phosphatase INPP5A: Inpp5a; inositol polyphosphate 5-phosphatase INPP5J/K: Inpp5k, Inpp5j.
- 1D-myo-Inositol 1,4-bisphosphate => myo-Inositol 4-phosphate. 1D-myo-Inositol 1,4-bisphosphate + H2O <=> myo-Inositol 4-phosphate + Orthophosphate (R03393, EC 3.1.3.57). Catalysed by inositol polyphosphate 1-phosphatase: Inpp1.
- myo-Inositol 4-phosphate => myo-Inositol. myo-Inositol 4-phosphate + H2O <=> myo-Inositol + Orthophosphate (R01186, EC 3.1.3.25). Catalysed by myo-inositol-1(or 4)-monophosphatase: Impa2, 126512553, Impa1.
- D-myo-Inositol 1,4,5-trisphosphate => 1D-myo-Inositol 1,4,5,6-tetrakisphosphate. ATP + D-myo-Inositol 1,4,5-trisphosphate <=> ADP + 1D-myo-Inositol 1,4,5,6-tetrakisphosphate (R05800, EC 2.7.1.151). Catalysed by inositol-polyphosphate multikinase: Ipmk.
- 1D-myo-Inositol 1,4,5,6-tetrakisphosphate => 1D-myo-Inositol 1,3,4,5,6-pentakisphosphate. ATP + 1D-myo-Inositol 1,4,5,6-tetrakisphosphate <=> ADP + 1D-myo-Inositol 1,3,4,5,6-pentakisphosphate (R05801, EC 2.7.1.151). Catalysed by inositol-polyphosphate multikinase: Ipmk.
- 1D-myo-Inositol 1,3,4,5-tetrakisphosphate => D-myo-Inositol 1,4,5-trisphosphate. 1D-myo-Inositol 1,3,4,5-tetrakisphosphate + H2O <=> D-myo-Inositol 1,4,5-trisphosphate + Orthophosphate (R03434, EC 3.1.3.62). Catalysed by multiple inositol-polyphosphate phosphatase / 2,3-bisphosphoglycerate 3-phosphatase: Minpp1 (126511414).
- 1D-myo-Inositol 1,3,4-trisphosphate => 1D-myo-Inositol 1,3,4,5-tetrakisphosphate. ATP + 1D-myo-Inositol 1,3,4-trisphosphate <=> ADP + 1D-myo-Inositol 1,3,4,5-tetrakisphosphate (R03428, EC 2.7.1.159). Catalysed by inositol-1,3,4-trisphosphate 5/6-kinase / inositol-tetrakisphosphate 1-kinase: Itpk1.
- Phytic acid => 1-Diphosinositol pentakisphosphate. ATP + Phytic acid <=> ADP + 1-Diphosinositol pentakisphosphate (R05799, EC 2.7.4.24). Catalysed by inositol-hexakisphosphate/diphosphoinositol-pentakisphosphate 1-kinase: 126495721, Ppip5k2 (126508293).
- 1-Diphosinositol pentakisphosphate => 1D-myo-Inositol 1,5-bis(diphosphate) 2,3,4,6-tetrakisphosphate. ATP + 1-Diphosinositol pentakisphosphate <=> ADP + 1D-myo-Inositol 1,5-bis(diphosphate) 2,3,4,6-tetrakisphosphate (R10548, EC 2.7.4.21). Catalysed by inositol-hexakisphosphate 5-kinase: Ip6k3 (126499714), Ip6k1 (126499859), Ip6k2 (126499911).
- Phytic acid => 5-PP-InsP5. ATP + Phytic acid <=> ADP + 5-PP-InsP5 (R09087, EC 2.7.4.21). Catalysed by inositol-hexakisphosphate 5-kinase: Ip6k3, Ip6k1, Ip6k2.
- 5-PP-InsP5 => 1D-myo-Inositol 1,5-bis(diphosphate) 2,3,4,6-tetrakisphosphate. ATP + 5-PP-InsP5 <=> ADP + 1D-myo-Inositol 1,5-bis(diphosphate) 2,3,4,6-tetrakisphosphate (R08964, EC 2.7.4.24). Catalysed by inositol-hexakisphosphate/diphosphoinositol-pentakisphosphate 1-kinase: 126495721, Ppip5k2.
- D-myo-Inositol 1,3-bisphosphate => Inositol 1-phosphate. D-myo-Inositol 1,3-bisphosphate + H2O <=> Inositol 1-phosphate + Orthophosphate (R03330, EC 3.1.3.64). Catalysed by myotubularin: Mtm1.
- 1D-myo-Inositol 3,4,5,6-tetrakisphosphate <=> 1D-myo-Inositol 1,3,4,5,6-pentakisphosphate. ATP + 1D-myo-Inositol 3,4,5,6-tetrakisphosphate <=> ADP + 1D-myo-Inositol 1,3,4,5,6-pentakisphosphate (R03479, EC 2.7.1.134). Catalysed by inositol-1,3,4-trisphosphate 5/6-kinase / inositol-tetrakisphosphate 1-kinase: Itpk1.
- D-Glucose 6-phosphate <=> 1D-myo-Inositol 3-phosphate (R07324, EC 5.5.1.4). Catalysed by myo-inositol-1-phosphate synthase: 126489921, Isyna1 (126491763).

[Modules complete in this genome]
- Inositol phosphate metabolism, PI=> PIP2 => Ins(1,4,5)P3 => Ins(1,3,4,5)P4 (M00130)
- Inositol phosphate metabolism, Ins(1,3,4,5)P4 => Ins(1,3,4)P3 => myo-inositol (M00131)
- Inositol phosphate metabolism, Ins(1,3,4)P3 => phytate (M00132)
